Organism: Nocardioides exalbidus. Proteins placed by automatic annotation (unreviewed entries).

Member: aldose 1-epimerase (EC 5.1.3.3). Genes: SAMN04489844_2463 (A0A1H4T914)
  alpha-D-glucose = beta-D-glucose [RHEA:10264]

Pathway: hexose metabolism (carbohydrate metabolism) in Nocardioides exalbidus.
